Organism: Glycine max
Source: MapMan bin assignment (MapMan store resource 533)

Subgroup 1 (4):
- LOC100785358 (DEAD-box ATP-dependent RNA helicase 15)
- LOC100796232 (DEAD-box ATP-dependent RNA helicase 15)
- LOC100799082 (DEAD-box ATP-dependent RNA helicase 15)
- LOC100808957 (DEAD-box ATP-dependent RNA helicase 15)

Subgroup 2 (2):
LOC100784306 LOC100806467

Subgroup 3 (3):
LOC100780515, LOC100811503, LOC100816176

Subgroup 4 (2):
- LOC100791029 (pre-mRNA-splicing factor ATP-dependent RNA helicase DEAH1)
- LOC100809559 (pre-mRNA-splicing factor ATP-dependent RNA helicase DEAH1)

Subgroup 5 (2):
LOC100804199, LOC100817761

Subgroup 6 (2):
- LOC100782527 (pre-mRNA-splicing factor ATP-dependent RNA helicase DEAH10)
- LOC100815345 (pre-mRNA-splicing factor ATP-dependent RNA helicase DEAH10)

MapMan bin: RNA processing > pre-RNA splicing > spliceosome assembly and disassembly > RNA helicase activities
Identifier: 16.1.5.1
Parent bin: RNA processing > pre-RNA splicing > spliceosome assembly and disassembly
Child terms with annotated genes: RNA processing > pre-RNA splicing > spliceosome assembly and disassembly > RNA helicase activities > RNA helicase (Sub2) (4); RNA processing > pre-RNA splicing > spliceosome assembly and disassembly > RNA helicase activities > RNA helicase (Prp5) (2); RNA processing > pre-RNA splicing > spliceosome assembly and disassembly > RNA helicase activities > RNA helicase (Brr2) (3); RNA processing > pre-RNA splicing > spliceosome assembly and disassembly > RNA helicase activities > RNA helicase (Prp2) (2); RNA processing > pre-RNA splicing > spliceosome assembly and disassembly > RNA helicase activities > RNA helicase (Prp16) (2); RNA processing > pre-RNA splicing > spliceosome assembly and disassembly > RNA helicase activities > RNA helicase (Prp22) (2)
